Pathway: Thiamine metabolism - Leuconostoc sp. C2
KEGG pathway lec00730
Organism: Leuconostoc sp. C2 (Prokaryotes > Bacteria > Bacilli > Leuconostoc)
Derived from the reference map by orthology, which does not show that the pathway is active here.
Class: Metabolism > Metabolism of cofactors and vitamins

Thiamine salvage pathway, HMP/HET => TMP (module M00899, complete in this genome):
1) 5-(2-Hydroxyethyl)-4-methylthiazole => 4-Methyl-5-(2-phosphooxyethyl)thiazole. ATP + 5-(2-Hydroxyethyl)-4-methylthiazole <=> ADP + 4-Methyl-5-(2-phosphooxyethyl)thiazole (R04448, EC 2.7.1.50). Catalysed by hydroxyethylthiazole kinase: LGMK_07330.
2) New starting compound: 4-Amino-5-hydroxymethyl-2-methylpyrimidine => 4-Amino-2-methyl-5-(phosphooxymethyl)pyrimidine. ATP + 4-Amino-5-hydroxymethyl-2-methylpyrimidine <=> ADP + 4-Amino-2-methyl-5-(phosphooxymethyl)pyrimidine (R03471, EC 2.7.1.49). Catalysed by hydroxymethylpyrimidine/phosphomethylpyrimidine kinase: LGMK_07325, LGMK_07870.
3) 4-Amino-2-methyl-5-(phosphooxymethyl)pyrimidine => 4-Amino-5-hydroxymethyl-2-methylpyrimidine diphosphate. ATP + 4-Amino-2-methyl-5-(phosphooxymethyl)pyrimidine <=> ADP + 4-Amino-5-hydroxymethyl-2-methylpyrimidine diphosphate (R04509, EC 2.7.4.7). Catalysed by hydroxymethylpyrimidine/phosphomethylpyrimidine kinase: LGMK_07325, LGMK_07870.
4) 4-Amino-5-hydroxymethyl-2-methylpyrimidine diphosphate + 4-Methyl-5-(2-phosphooxyethyl)thiazole => Thiamin monophosphate. 4-Amino-5-hydroxymethyl-2-methylpyrimidine diphosphate + 4-Methyl-5-(2-phosphooxyethyl)thiazole <=> Diphosphate + Thiamin monophosphate (R03223, EC 2.5.1.3). Catalysed by thiamine-phosphate pyrophosphorylase: LGMK_07320, thiE (LGMK_08365).

Further reactions:
- Sulfur-carrier protein => Adenylyl-[sulfur-carrier protein]. Sulfur-carrier protein + ATP <=> Adenylyl-[sulfur-carrier protein] + Diphosphate (R07459, EC 2.7.7.73). Catalysed by sulfur carrier protein ThiS adenylyltransferase: LGMK_08355.
- 1-Deoxy-D-xylulose 5-phosphate + Iminoglycine + Thiocarboxy-[sulfur-carrier protein] => 2-[(2R,5Z)-2-Carboxy-4-methylthiazol-5(2H)-ylidene]ethyl phosphate. 1-Deoxy-D-xylulose 5-phosphate + Iminoglycine + Thiocarboxy-[sulfur-carrier protein] <=> 2-[(2R,5Z)-2-Carboxy-4-methylthiazol-5(2H)-ylidene]ethyl phosphate + Sulfur-carrier protein + 2 H2O (R10247, EC 2.8.1.10). Catalysed by thiazole synthase: thiG (LGMK_08350).
- 4-Amino-5-hydroxymethyl-2-methylpyrimidine diphosphate + 2-(2-Carboxy-4-methylthiazol-5-yl)ethyl phosphate => Thiamin monophosphate. 4-Amino-5-hydroxymethyl-2-methylpyrimidine diphosphate + 2-(2-Carboxy-4-methylthiazol-5-yl)ethyl phosphate <=> Thiamin monophosphate + Diphosphate + CO2 (R10712, EC 2.5.1.3). Catalysed by thiamine-phosphate pyrophosphorylase: LGMK_07320, thiE.
- Thiamin monophosphate => Thiamine. Thiamin monophosphate + H2O <=> Thiamine + Orthophosphate (R02135, EC 3.1.3.100). Catalysed by ribosome biogenesis GTPase / thiamine phosphate phosphatase: LGMK_00535.
- Thiamine => Thiamin diphosphate. ATP + Thiamine <=> AMP + Thiamin diphosphate (R00619, EC 2.7.6.2). Catalysed by thiamine pyrophosphokinase: LGMK_00545.
- Thiamin diphosphate => Thiamin monophosphate. Thiamin diphosphate + H2O <=> Thiamin monophosphate + Orthophosphate (R00615, EC 3.6.1.-). Catalysed by ribosome biogenesis GTPase / thiamine phosphate phosphatase: LGMK_00535.
- Thiamin diphosphate => Thiamin triphosphate. Thiamin diphosphate + ADP <=> Thiamin triphosphate + AMP (R11319, EC 2.7.4.3). Catalysed by adenylate kinase: LGMK_05520.
- Thiamine => 4-Amino-5-hydroxymethyl-2-methylpyrimidine + 5-(2-Hydroxyethyl)-4-methylthiazole. Thiamine + H2O <=> 4-Amino-5-hydroxymethyl-2-methylpyrimidine + 5-(2-Hydroxyethyl)-4-methylthiazole + H+ (R02133, EC 3.5.99.2). Catalysed by thiaminase (transcriptional activator TenA): LGMK_02000, LGMK_04610.
- N-Formyl-4-amino-5-aminomethyl-2-methylpyrimidine => 4-Amino-5-aminomethyl-2-methylpyrimidine. N-Formyl-4-amino-5-aminomethyl-2-methylpyrimidine + H2O <=> 4-Amino-5-aminomethyl-2-methylpyrimidine + Formate (R11313, EC 3.5.1.-). Catalysed by formylaminopyrimidine deformylase: LGMK_01995.
- 4-Amino-5-aminomethyl-2-methylpyrimidine => 4-Amino-5-hydroxymethyl-2-methylpyrimidine. 4-Amino-5-aminomethyl-2-methylpyrimidine + H2O <=> 4-Amino-5-hydroxymethyl-2-methylpyrimidine + Ammonia (R09993, EC 3.5.99.2). Catalysed by thiaminase (transcriptional activator TenA): LGMK_02000, LGMK_04610.

Modules complete in this genome:
- Thiamine salvage pathway, HMP/HET => TMP (M00899)
